Propanoate degradation in Aeromicrobium terrae

Class: Organic acid metabolism. Proteins placed by automatic annotation (unreviewed entries).

Member: aconitate hydratase (EC 4.2.1.3). Genes: FHP06_02930 (A0A5C8NQP0)
  citrate = D-threo-isocitrate [RHEA:10336]
Member: 3-isopropylmalate dehydratase (EC 4.2.1.33). Genes: leuC (FHP06_00110, A0A5C8NN48)
  (2R,3S)-3-isopropylmalate = (2S)-2-isopropylmalate [RHEA:32287]
